Organism: Phyllostachys edulis
Source: MapMan bin assignment (PLAZA 5.0)

Component (1):
PH02Gene06825

Component (1):
PH02Gene04735

MapMan bin: DNA damage response > mismatch repair (MMR) > MLH1-PMS1 heterodimer
Identifier: 14.7.2
Parent bin: DNA damage response > mismatch repair (MMR)
Child terms with annotated genes: DNA damage response > mismatch repair (MMR) > MLH1-PMS1 heterodimer > component MLH1 (1); DNA damage response > mismatch repair (MMR) > MLH1-PMS1 heterodimer > component PMS1 (1)
